MapMan bin: Protein translocation > nucleus > nucleocytoplasmic transport > nuclear pore complex (NPC) > inner ring > scaffold nucleoporin (NUP155)
Species: Malus domestica
Database: MapMan bin assignment (PLAZA 5.0)
Identifier: 23.5.1.1.2.3
Parent bin: Protein translocation > nucleus > nucleocytoplasmic transport > nuclear pore complex (NPC) > inner ring

Genes assigned to this bin (3):
- MD13G1020400
- MD16G1018500
- MD16G1018600
